A KEGG organism pathway
Organism: Oceanicoccus sagamiensis (Prokaryotes > Bacteria > other Gammaproteobacteria > Oceanicoccus)
Projected from a reference pathway through KEGG orthologs, so not all of it need apply to this organism.

[Reaction sequence 1 (genes listed for only part of it)]
(1) Palmitoyl-CoA => trans-Hexadec-2-enoyl-CoA. Palmitoyl-CoA + FAD <=> trans-Hexadec-2-enoyl-CoA + FADH2 (R01279, EC 1.3.8.7, 1.3.8.8). Catalysed by acyl-CoA dehydrogenase: BST96_00525, BST96_14425, BST96_14440, BST96_16035, BST96_17635; long-chain-acyl-CoA dehydrogenase: BST96_00580, BST96_02595, BST96_05580.
(2) trans-Hexadec-2-enoyl-CoA <=> (S)-3-Hydroxyhexadecanoyl-CoA. (S)-3-Hydroxyhexadecanoyl-CoA <=> trans-Hexadec-2-enoyl-CoA + H2O (R04738, EC 4.2.1.17). Catalysed by 3-hydroxyacyl-CoA dehydrogenase / enoyl-CoA hydratase / 3-hydroxybutyryl-CoA epimerase: BST96_02695, BST96_16970; 3-hydroxyacyl-CoA dehydrogenase / enoyl-CoA hydratase / 3-hydroxybutyryl-CoA epimerase / enoyl-CoA isomerase: BST96_19125.
(3) (S)-3-Hydroxyhexadecanoyl-CoA <=> 3-Oxopalmitoyl-CoA. (S)-3-Hydroxyhexadecanoyl-CoA + NAD+ <=> 3-Oxopalmitoyl-CoA + NADH + H+ (R04737, EC 1.1.1.35). Catalysed by 3-hydroxyacyl-CoA dehydrogenase / enoyl-CoA hydratase / 3-hydroxybutyryl-CoA epimerase: BST96_02695, BST96_16970; 3-hydroxyacyl-CoA dehydrogenase / enoyl-CoA hydratase / 3-hydroxybutyryl-CoA epimerase / enoyl-CoA isomerase: BST96_19125.
(4) 3-Oxopalmitoyl-CoA <=> Tetradecanoyl-CoA + Acetyl-CoA. Tetradecanoyl-CoA + Acetyl-CoA <=> CoA + 3-Oxopalmitoyl-CoA (R03991, EC 2.3.1.16). Catalysed by acetyl-CoA acyltransferase: BST96_14595, BST96_19130.
(5) Tetradecanoyl-CoA => trans-Tetradec-2-enoyl-CoA. Tetradecanoyl-CoA + FAD <=> trans-Tetradec-2-enoyl-CoA + FADH2 (R03990, EC 1.3.8.7, 1.3.8.8). Catalysed by acyl-CoA dehydrogenase: BST96_00525, BST96_14425, BST96_14440, BST96_16035, BST96_17635; long-chain-acyl-CoA dehydrogenase: BST96_00580, BST96_02595, BST96_05580.
(6) trans-Tetradec-2-enoyl-CoA <=> (S)-3-Hydroxytetradecanoyl-CoA. (S)-3-Hydroxytetradecanoyl-CoA <=> trans-Tetradec-2-enoyl-CoA + H2O (R04740, EC 4.2.1.17). Catalysed by 3-hydroxyacyl-CoA dehydrogenase / enoyl-CoA hydratase / 3-hydroxybutyryl-CoA epimerase: BST96_02695, BST96_16970; 3-hydroxyacyl-CoA dehydrogenase / enoyl-CoA hydratase / 3-hydroxybutyryl-CoA epimerase / enoyl-CoA isomerase: BST96_19125.
(7) (S)-3-Hydroxytetradecanoyl-CoA <=> 3-Oxotetradecanoyl-CoA. (S)-3-Hydroxytetradecanoyl-CoA + NAD+ <=> 3-Oxotetradecanoyl-CoA + NADH (R04739, EC 1.1.1.35). Catalysed by 3-hydroxyacyl-CoA dehydrogenase / enoyl-CoA hydratase / 3-hydroxybutyryl-CoA epimerase: BST96_02695, BST96_16970; 3-hydroxyacyl-CoA dehydrogenase / enoyl-CoA hydratase / 3-hydroxybutyryl-CoA epimerase / enoyl-CoA isomerase: BST96_19125.
(8) 3-Oxotetradecanoyl-CoA <=> Lauroyl-CoA + Acetyl-CoA. Lauroyl-CoA + Acetyl-CoA <=> CoA + 3-Oxotetradecanoyl-CoA (R03858, EC 2.3.1.16). Catalysed by acetyl-CoA acyltransferase: BST96_14595, BST96_19130.
(9) Lauroyl-CoA => 2-trans-Dodecenoyl-CoA. Lauroyl-CoA + FAD <=> 2-trans-Dodecenoyl-CoA + FADH2 (R03857, EC 1.3.8.7, 1.3.8.8). Catalysed by acyl-CoA dehydrogenase: BST96_00525, BST96_14425, BST96_14440, BST96_16035, BST96_17635; long-chain-acyl-CoA dehydrogenase: BST96_00580, BST96_02595, BST96_05580.
(10) 2-trans-Dodecenoyl-CoA <=> (S)-3-Hydroxydodecanoyl-CoA. (S)-3-Hydroxydodecanoyl-CoA <=> 2-trans-Dodecenoyl-CoA + H2O (R04170, EC 4.2.1.17). Catalysed by 3-hydroxyacyl-CoA dehydrogenase / enoyl-CoA hydratase / 3-hydroxybutyryl-CoA epimerase: BST96_02695, BST96_16970; 3-hydroxyacyl-CoA dehydrogenase / enoyl-CoA hydratase / 3-hydroxybutyryl-CoA epimerase / enoyl-CoA isomerase: BST96_19125.
(11) (S)-3-Hydroxydodecanoyl-CoA <=> 3-Oxododecanoyl-CoA. (S)-3-Hydroxydodecanoyl-CoA + NAD+ <=> 3-Oxododecanoyl-CoA + NADH + H+ (R04741, EC 1.1.1.35). Catalysed by 3-hydroxyacyl-CoA dehydrogenase / enoyl-CoA hydratase / 3-hydroxybutyryl-CoA epimerase: BST96_02695, BST96_16970; 3-hydroxyacyl-CoA dehydrogenase / enoyl-CoA hydratase / 3-hydroxybutyryl-CoA epimerase / enoyl-CoA isomerase: BST96_19125.
(12) 3-Oxododecanoyl-CoA <=> Decanoyl-CoA + Acetyl-CoA. Decanoyl-CoA + Acetyl-CoA <=> CoA + 3-Oxododecanoyl-CoA (R04742, EC 2.3.1.16). Catalysed by acetyl-CoA acyltransferase: BST96_14595, BST96_19130.
(13) Decanoyl-CoA => trans-Dec-2-enoyl-CoA. Decanoyl-CoA + FAD <=> trans-Dec-2-enoyl-CoA + FADH2 (R04754, EC 1.3.8.7, 1.3.8.8). Catalysed by acyl-CoA dehydrogenase: BST96_00525, BST96_14425, BST96_14440, BST96_16035, BST96_17635; long-chain-acyl-CoA dehydrogenase: BST96_00580, BST96_02595, BST96_05580.
(14) trans-Dec-2-enoyl-CoA <=> (S)-Hydroxydecanoyl-CoA. (S)-Hydroxydecanoyl-CoA <=> trans-Dec-2-enoyl-CoA + H2O (R04744, EC 4.2.1.17). Catalysed by 3-hydroxyacyl-CoA dehydrogenase / enoyl-CoA hydratase / 3-hydroxybutyryl-CoA epimerase: BST96_02695, BST96_16970; 3-hydroxyacyl-CoA dehydrogenase / enoyl-CoA hydratase / 3-hydroxybutyryl-CoA epimerase / enoyl-CoA isomerase: BST96_19125.
(15) (S)-Hydroxydecanoyl-CoA <=> 3-Oxodecanoyl-CoA. Reaction R04743. No gene is listed for this step.
(16) 3-Oxodecanoyl-CoA <=> Octanoyl-CoA + Acetyl-CoA. Octanoyl-CoA + Acetyl-CoA <=> CoA + 3-Oxodecanoyl-CoA (R03778, EC 2.3.1.16). Catalysed by acetyl-CoA acyltransferase: BST96_14595, BST96_19130.
(17) Octanoyl-CoA => trans-Oct-2-enoyl-CoA. Octanoyl-CoA + FAD <=> trans-Oct-2-enoyl-CoA + FADH2 (R03777, EC 1.3.8.7, 1.3.8.8). Catalysed by acyl-CoA dehydrogenase: BST96_00525, BST96_14425, BST96_14440, BST96_16035, BST96_17635; long-chain-acyl-CoA dehydrogenase: BST96_00580, BST96_02595, BST96_05580.
(18) trans-Oct-2-enoyl-CoA <=> (S)-3-Hydroxyoctanoyl-CoA. (S)-3-Hydroxyoctanoyl-CoA <=> trans-Oct-2-enoyl-CoA + H2O (R04746, EC 4.2.1.17). Catalysed by 3-hydroxyacyl-CoA dehydrogenase / enoyl-CoA hydratase / 3-hydroxybutyryl-CoA epimerase: BST96_02695, BST96_16970; 3-hydroxyacyl-CoA dehydrogenase / enoyl-CoA hydratase / 3-hydroxybutyryl-CoA epimerase / enoyl-CoA isomerase: BST96_19125.
(19) (S)-3-Hydroxyoctanoyl-CoA <=> 3-Oxooctanoyl-CoA. (S)-3-Hydroxyoctanoyl-CoA + NAD+ <=> 3-Oxooctanoyl-CoA + NADH + H+ (R04745, EC 1.1.1.35). Catalysed by 3-hydroxyacyl-CoA dehydrogenase / enoyl-CoA hydratase / 3-hydroxybutyryl-CoA epimerase: BST96_02695, BST96_16970; 3-hydroxyacyl-CoA dehydrogenase / enoyl-CoA hydratase / 3-hydroxybutyryl-CoA epimerase / enoyl-CoA isomerase: BST96_19125.
(20) 3-Oxooctanoyl-CoA <=> Hexanoyl-CoA + Acetyl-CoA. Hexanoyl-CoA + Acetyl-CoA <=> CoA + 3-Oxooctanoyl-CoA (R04747, EC 2.3.1.16). Catalysed by acetyl-CoA acyltransferase: BST96_14595, BST96_19130.
(21) Hexanoyl-CoA => trans-Hex-2-enoyl-CoA. Hexanoyl-CoA + FAD <=> trans-Hex-2-enoyl-CoA + FADH2 (R04751, EC 1.3.8.7, 1.3.8.8). Catalysed by acyl-CoA dehydrogenase: BST96_00525, BST96_14425, BST96_14440, BST96_16035, BST96_17635; long-chain-acyl-CoA dehydrogenase: BST96_00580, BST96_02595, BST96_05580.
(22) trans-Hex-2-enoyl-CoA <=> (S)-Hydroxyhexanoyl-CoA. (S)-Hydroxyhexanoyl-CoA <=> trans-Hex-2-enoyl-CoA + H2O (R04749, EC 4.2.1.17). Catalysed by 3-hydroxyacyl-CoA dehydrogenase / enoyl-CoA hydratase / 3-hydroxybutyryl-CoA epimerase: BST96_02695, BST96_16970; 3-hydroxyacyl-CoA dehydrogenase / enoyl-CoA hydratase / 3-hydroxybutyryl-CoA epimerase / enoyl-CoA isomerase: BST96_19125.
(23) (S)-Hydroxyhexanoyl-CoA <=> 3-Oxohexanoyl-CoA. (S)-Hydroxyhexanoyl-CoA + NAD+ <=> 3-Oxohexanoyl-CoA + NADH + H+ (R04748, EC 1.1.1.35). Catalysed by 3-hydroxyacyl-CoA dehydrogenase / enoyl-CoA hydratase / 3-hydroxybutyryl-CoA epimerase: BST96_02695, BST96_16970; 3-hydroxyacyl-CoA dehydrogenase / enoyl-CoA hydratase / 3-hydroxybutyryl-CoA epimerase / enoyl-CoA isomerase: BST96_19125.
(24) 3-Oxohexanoyl-CoA <=> Butanoyl-CoA + Acetyl-CoA. Acetyl-CoA + Butanoyl-CoA <=> CoA + 3-Oxohexanoyl-CoA (R01177, EC 2.3.1.16, 2.3.1.9). Catalysed by acetyl-CoA C-acetyltransferase: BST96_02560, BST96_02625, BST96_02700, BST96_02925, BST96_09085, BST96_16965, BST96_18985, BST96_14595; acetyl-CoA acyltransferase: BST96_14595, BST96_19130.
(25) Butanoyl-CoA => Crotonoyl-CoA. Butanoyl-CoA + FAD <=> FADH2 + Crotonoyl-CoA (R01175, EC 1.3.8.7). Catalysed by acyl-CoA dehydrogenase: BST96_00525, BST96_14425, BST96_14440, BST96_16035, BST96_17635.
(26) Crotonoyl-CoA <=> (S)-3-Hydroxybutanoyl-CoA. (S)-3-Hydroxybutanoyl-CoA <=> Crotonoyl-CoA + H2O (R03026, EC 4.2.1.17). Catalysed by 3-hydroxyacyl-CoA dehydrogenase / enoyl-CoA hydratase / 3-hydroxybutyryl-CoA epimerase: BST96_02695, BST96_16970; 3-hydroxyacyl-CoA dehydrogenase / enoyl-CoA hydratase / 3-hydroxybutyryl-CoA epimerase / enoyl-CoA isomerase: BST96_19125.
(27) (S)-3-Hydroxybutanoyl-CoA <=> Acetoacetyl-CoA. (S)-3-Hydroxybutanoyl-CoA + NAD+ <=> Acetoacetyl-CoA + NADH + H+ (R01975, EC 1.1.1.35). Catalysed by 3-hydroxyacyl-CoA dehydrogenase / enoyl-CoA hydratase / 3-hydroxybutyryl-CoA epimerase: BST96_02695, BST96_16970; 3-hydroxyacyl-CoA dehydrogenase / enoyl-CoA hydratase / 3-hydroxybutyryl-CoA epimerase / enoyl-CoA isomerase: BST96_19125.
(28) Acetoacetyl-CoA <=> Acetyl-CoA. 2 Acetyl-CoA <=> CoA + Acetoacetyl-CoA (R00238, EC 2.3.1.16, 2.3.1.9). Catalysed by acetyl-CoA C-acetyltransferase: BST96_02560, BST96_02625, BST96_02700, BST96_02925, BST96_09085, BST96_16965, BST96_18985, BST96_14595; acetyl-CoA acyltransferase: BST96_14595, BST96_19130.

[Further reactions]
  Hexadecanoic acid <=> Palmitoyl-CoA. ATP + Hexadecanoic acid + CoA <=> AMP + Palmitoyl-CoA + Diphosphate (R01280, EC 6.2.1.3). Catalysed by long-chain-fatty-acid---CoA ligase: BST96_00455, BST96_02725, BST96_14875.
  (S)-3-Hydroxybutanoyl-CoA <=> (R)-3-Hydroxybutanoyl-CoA (R03276, EC 5.1.2.3). Catalysed by 3-hydroxyacyl-CoA dehydrogenase / enoyl-CoA hydratase / 3-hydroxybutyryl-CoA epimerase: BST96_02695, BST96_16970; 3-hydroxyacyl-CoA dehydrogenase / enoyl-CoA hydratase / 3-hydroxybutyryl-CoA epimerase / enoyl-CoA isomerase: BST96_19125.
  Acyl-carrier protein + Long-chain fatty acid <=> Long-chain acyl-[acyl-carrier protein]. ATP + Long-chain fatty acid + Acyl-carrier protein <=> AMP + Diphosphate + Long-chain acyl-[acyl-carrier protein] (R01406, EC 6.2.1.20). Catalysed by acyl-[acyl-carrier-protein]-phospholipid O-acyltransferase / long-chain-fatty-acid--[acyl-carrier-protein] ligase: BST96_02320.
  cis,cis-3,6-Dodecadienoyl-CoA <=> trans,cis-Lauro-2,6-dienoyl-CoA (R04756, EC 5.3.3.8). Catalysed by 3-hydroxyacyl-CoA dehydrogenase / enoyl-CoA hydratase / 3-hydroxybutyryl-CoA epimerase / enoyl-CoA isomerase: BST96_19125.
  Primary alcohol <=> Aldehyde. Primary alcohol + NAD+ <=> Aldehyde + NADH + H+ (R00623, EC 1.1.1.1). Catalysed by S-(hydroxymethyl)glutathione dehydrogenase / alcohol dehydrogenase: BST96_18450.
  Aldehyde <=> Fatty acid. Aldehyde + NAD+ + H2O <=> Fatty acid + NADH + H+ (R00631, EC 1.2.1.3). Catalysed by aldehyde dehydrogenase (NAD+): BST96_02605, BST96_16835, BST96_17860, BST96_20245.
  Oxidized rubredoxin => Reduced rubredoxin. 2 Reduced rubredoxin + NAD+ + H+ <=> 2 Oxidized rubredoxin + NADH (R02000, EC 1.18.1.1). Catalysed by rubredoxin---NAD+ reductase: BST96_07165.

The pathway described above: Fatty acid degradation - Oceanicoccus sagamiensis
KEGG pathway osg00071
Class: Metabolism > Lipid metabolism

[Modules complete in this genome]
  beta-Oxidation, acyl-CoA synthesis (M00086)
  beta-Oxidation (M00087)
